A KEGG organism pathway
Organism: Clavibacter sepedonicus (Prokaryotes > Bacteria > Actinomycetota > Clavibacter)
Projected from a reference pathway through KEGG orthologs, so not all of it need apply to this organism.

Reactions
  L-Glutamate => gamma-L-Glutamyl-L-cysteine. ATP + L-Glutamate + L-Cysteine <=> ADP + Orthophosphate + gamma-L-Glutamyl-L-cysteine (R00894, EC 6.3.2.2). Catalysed by glutamate---cysteine ligase / carboxylate-amine ligase: CMS0754.
  5-Oxoproline => L-Glutamate. ATP + 5-Oxoproline + 2 H2O <=> ADP + Orthophosphate + L-Glutamate (R00251, EC 3.5.2.9). Catalysed by 5-oxoprolinase (ATP-hydrolysing) subunit A: CMS2565.
  Glutathione => Glutathione disulfide. Hydrogen peroxide + 2 Glutathione <=> Glutathione disulfide + 2 H2O (R00274, EC 1.11.1.9). Catalysed by glutathione peroxidase: CMS0708.
  Glutathione => Cys-Gly + L-Glutamate. Glutathione + H2O <=> Cys-Gly + L-Glutamate (R00494, EC 3.4.19.13). Catalysed by gamma-glutamyltranspeptidase / glutathione hydrolase: CMS1306.
  Cys-Gly => Glycine + L-Cysteine. Cys-Gly + H2O <=> L-Cysteine + Glycine (R00899, EC 3.4.11.1, 3.4.11.2). Catalysed by leucyl aminopeptidase: pepA (CMS1626); aminopeptidase N: pepN (CMS1491).
  Glutathione + L-Amino acid => (5-L-Glutamyl)-L-amino acid + Cys-Gly. Glutathione + L-Amino acid <=> Cys-Gly + (5-L-Glutamyl)-L-amino acid (R01262, EC 2.3.2.2). Catalysed by gamma-glutamyltranspeptidase / glutathione hydrolase: CMS1306.
  R-S-Glutathione => R-S-Cysteinylglycine + L-Glutamate. R-S-Glutathione + H2O <=> R-S-Cysteinylglycine + L-Glutamate (R03916, EC 2.3.2.2). Catalysed by gamma-glutamyltranspeptidase / glutathione hydrolase: CMS1306.
  R-S-Cysteinylglycine => S-Substituted L-cysteine + Glycine. R-S-Cysteinylglycine + H2O <=> S-Substituted L-cysteine + Glycine (R04951, EC 3.4.11.1, 3.4.11.2). Catalysed by leucyl aminopeptidase: pepA; aminopeptidase N: pepN.
  NADP+ => NADPH. Isocitrate + NADP+ <=> 2-Oxoglutarate + CO2 + NADPH + H+ (R00267, EC 1.1.1.42). Catalysed by isocitrate dehydrogenase: CMS0599.
  NADP+ => NADPH. 6-Phospho-D-gluconate + NADP+ <=> D-Ribulose 5-phosphate + CO2 + NADPH + H+ (R01528, EC 1.1.1.44). Catalysed by 6-phosphogluconate dehydrogenase: CMS0004, gnd (CMS2466).
  NADP+ => NADPH. beta-D-Glucose 6-phosphate + NADP+ <=> D-Glucono-1,5-lactone 6-phosphate + NADPH + H+ (R02736, EC 1.1.1.363, 1.1.1.49). Catalysed by glucose-6-phosphate 1-dehydrogenase: zwf (CMS1981), zwf (CMS1784).

Compounds on the reference map, across all species
NADPH; NADP+; Acetyl-CoA; L-Glutamate; Glycine; Glutathione; Ascorbate; L-Ornithine; L-Cysteine; Glutathione disulfide; Putrescine; L-Amino acid; Spermidine; gamma-L-Glutamyl-L-cysteine; Spermine; RX; Cys-Gly; Cadaverine; 5-Oxoproline; Trypanothione; R-S-Glutathione; Trypanothione disulfide; Bis-gamma-glutamylcystine; (5-L-Glutamyl)-L-amino acid; Dehydroascorbate; S-Substituted L-cysteine; S-Substituted N-acetyl-L-cysteine; R-S-Cysteinylglycine; Glutathionylspermidine; Glutathionylspermine; Bis(glutathionyl)spermine; Bis(glutathionyl)spermine disulfide; Aminopropylcadaverine; Glutathionylaminopropylcadaverine; Homotrypanothione; Homotrypanothione disulfide; Tryparedoxin; Tryparedoxin disulfide

The pathway described above: Glutathione metabolism - Clavibacter sepedonicus
KEGG pathway cms00480
Class: Metabolism > Metabolism of other amino acids

Related pathways
  Arginine biosynthesis; Alanine, aspartate and glutamate metabolism; Cysteine and methionine metabolism; Taurine and hypotaurine metabolism; Cyanoamino acid metabolism
